Selenocompound metabolism - Nautilia profundicola
KEGG pathway nam00450
Organism: Nautilia profundicola (Prokaryotes > Bacteria > Campylobacterota > Nautilia)
The steps and any description are KEGG's general ones. This genome's genes are matched to them by orthology.
Class: Metabolism > Metabolism of other amino acids

[Reactions]
Hydrogen selenide => Selenophosphoric acid. ATP + Hydrogen selenide + H2O <=> AMP + Selenophosphoric acid + Orthophosphate (R03595, EC 2.7.9.3). Catalysed by selenide, water dikinase: selD (NAMH_1287).
L-Seryl-tRNA(Sec) + Selenophosphoric acid => L-Selenocysteinyl-tRNA(Sec). L-Seryl-tRNA(Sec) + Selenophosphoric acid <=> L-Selenocysteinyl-tRNA(Sec) + Orthophosphate (R08219, EC 2.9.1.1). Catalysed by L-seryl-tRNA(Ser) seleniumtransferase: selA (NAMH_1324).
Selenate => Adenylyl selenate. ATP + Selenate <=> Diphosphate + Adenylyl selenate (R04929, EC 2.7.7.4). Catalysed by sulfate adenylyltransferase: NAMH_0342.
Selenohomocysteine => L-Selenomethionine. Selenohomocysteine + 5-Methyltetrahydropteroyltri-L-glutamate <=> L-Selenomethionine + Tetrahydropteroyltri-L-glutamate (R09365, EC 2.1.1.14). Catalysed by 5-methyltetrahydropteroyltriglutamate--homocysteine methyltransferase: metE (NAMH_0475).
L-Selenomethionine => Selenomethionyl-tRNA(Met). ATP + L-Selenomethionine + tRNA(Met) <=> AMP + Diphosphate + Selenomethionyl-tRNA(Met) (R04773, EC 6.1.1.10). Catalysed by methionyl-tRNA synthetase: metG (NAMH_1243).
Selenite => Hydrogen selenide. Hydrogen selenide + 3 NADP+ + 3 H2O <=> Selenite + 3 NADPH + 5 H+ (R03596, EC 1.8.1.9). Catalysed by thioredoxin reductase (NADPH): trxB (NAMH_1523), NAMH_0806.
Methylselenic acid => Methaneselenol. 2 NADPH + 2 H+ + Methylselenic acid <=> 2 NADP+ + 2 H2O + Methaneselenol (R09372, EC 1.8.1.9). Catalysed by thioredoxin reductase (NADPH): trxB, NAMH_0806.
